Polyamine metabolism > spermidine biosynthesis > S-adenosyl methionine decarboxylase
Chenopodium quinoa, MapMan bin assignment (PLAZA 5.0)

Identifier: 8.2.1
Parent bin: Polyamine metabolism > spermidine biosynthesis

Genes assigned to this bin (6):
- LOC110721905 (S-adenosylmethionine decarboxylase proenzyme-like)
- AUR62039772
- LOC110689723 (S-adenosylmethionine decarboxylase proenzyme-like)
- AUR62025385
- LOC110721904 (S-adenosylmethionine decarboxylase proenzyme-like)
- LOC110686006 (S-adenosylmethionine decarboxylase proenzyme-like)
